Lacto-N-neotetraose biosynthesis in Aquella oligotrophica

Class: Glycan metabolism. Proteins placed by automatic annotation (unreviewed entries).

Other members. Genes: CUN60_04590 (A0A2I7N551), CUN60_04685 (A0A2I7N5W4)
